Dimethylallyl diphosphate biosynthesis in Bacillus solimangrovi

Class: Isoprenoid biosynthesis. Proteins placed by automatic annotation (unreviewed entries).

Sub-pathway: dimethylallyl diphosphate from (2E)-4-hydroxy-3-methylbutenyl diphosphate
Step 1 of 1: 4-hydroxy-3-methylbut-2-enyl diphosphate reductase (EC 1.17.7.4). Genes: ispH (BFG57_11825, A0A1E5LI02)
  isopentenyl diphosphate + 2 oxidized [2Fe-2S]-[ferredoxin] + H2O = (2E)-4-hydroxy-3-methylbut-2-enyl diphosphate + 2 reduced [2Fe-2S]-[ferredoxin] + 2 H(+) [RHEA:24488]
  dimethylallyl diphosphate + 2 oxidized [2Fe-2S]-[ferredoxin] + H2O = (2E)-4-hydroxy-3-methylbut-2-enyl diphosphate + 2 reduced [2Fe-2S]-[ferredoxin] + 2 H(+) [RHEA:24825]
